One subsystem of 2666183.42 (emmamglass/ProbioticsAndWomensHealth), a genome-scale metabolic model of Pseudomonas juntendi: 11 reactions and 5 genes.
The model file names no subsystems; reactions are grouped by the subsystem or pathway that their identifiers have in BiGG, VMH, KEGG or MetaCyc, so a group may be only a fragment of its pathway.
Gene identifiers with a prefix, such as pvr:PverR02_27140, appear to be sequence matches in KEGG and can belong to other species.

1. 2-Hydroxy-5-Methyl-Cis,Cis-Muconate 2-Oxo-5-Methyl-Cis-Muconate Isomerase, EC 5.3.2.-
   2-Hydroxy-5-methyl-cis,cis-muconate <-> 2-Oxo-5-methyl-cis-muconate  (cytosol)
   Genes: pvr:PverR02_27140

2. rxn03603, EC 1.14.12.-
   Toluate + NADPH + O2 + H+ -> NADP + 4-Methylcyclohexa-3,5-diene-1,2-cis-diol-1-carboxylic acid  (cytosol)
   Genes: hoh:Hoch_5279

3. Cis-1,2-Dihydroxy-4-Methylcyclohexa-3,5-Diene-1-Carboxylate:Nad+ Oxidoreductase (Decarboxylating), EC 1.3.1.67
   4-Methylcyclohexa-3,5-diene-1,2-cis-diol-1-carboxylic acid + NAD -> 4-Methylcatechol + NADH + CO2  (cytosol)
   Genes: ppb:PPUBIRD1_2569

4. 4-Methylcatechol:oxygen 2,3-oxidoreductase(decyclizing), EC 1.13.11.2
   O2 + 4-Methylcatechol -> 2-Hydroxy-5-methyl-cis,cis-muconic semialdehyde + H+  (cytosol)
   Genes: afi:Acife_0454 or fre:Franean1_3736

5. Cis-1,2-Dihydroxy-4-Methylcyclohexa-3,5-Diene-1-Carboxylate:Nadp+ Oxidoreductase (Decarboxylating), EC 1.3.1.67
   NADP + 4-Methylcyclohexa-3,5-diene-1,2-cis-diol-1-carboxylic acid -> NADPH + CO2 + 4-Methylcatechol  (cytosol)
   Genes: ppb:PPUBIRD1_2569

6. rxn03728, EC 1.14.12.-
   o-Toluate + NADH + O2 + H+ -> NAD + 1,2-Dihydroxy-6-methylcyclohexa-3,5-dienecarboxylate  (cytosol)
   Genes: hoh:Hoch_5279

7. 1,2-Dihydroxy-6-Methylcyclohexa-3,5-Dienecarboxylate:Nad+ Oxidoreductase (Decarboxylating), EC 1.3.1.68
   1,2-Dihydroxy-6-methylcyclohexa-3,5-dienecarboxylate + NAD -> 3-Methylcatechol + NADH + CO2  (cytosol)
   Genes: ppb:PPUBIRD1_2569

8. 3-Methylcatechol:oxygen 2,3-oxidoreductase(decyclizing), EC 1.13.11.2
   O2 + 3-Methylcatechol -> 2-Hydroxy-6-oxo-hept-2,4-dienoate + H+  (cytosol)
   Genes: afi:Acife_0454 or fre:Franean1_3736

9. benzoate 1,2-dioxygenase, EC 1.14.12.-
   NADH + O2 + H+ + Toluate -> 4-Methylcyclohexa-3,5-diene-1,2-cis-diol-1-carboxylic acid + NAD  (cytosol)
   Genes: hoh:Hoch_5279

10. benzoate 1,2-dioxygenase, EC 1.14.12.-
   m-toluate + NADH + O2 + H+ -> NAD + 1,2-Dihydroxy-3-methylcyclohexa-3,5-dienecarboxylate  (cytosol)
   Genes: hoh:Hoch_5279

11. 1,6-Dihydroxy-5-Methylcyclohexa-2,4-Dienecarboxylate:Nad+ Oxidoreductase (Decarboxylating), EC 1.3.1.-
   1,2-Dihydroxy-3-methylcyclohexa-3,5-dienecarboxylate + NAD -> NADH + CO2 + 3-Methylcatechol  (cytosol)
   Genes: ppb:PPUBIRD1_2569

Subsystem: Xylene degradation